Organism: Roseibium album. Proteins placed by automatic annotation (unreviewed entries).

Sub-pathway: dUMP from dCTP (dUTP route)
Step 2 of 2: dUTP diphosphatase (EC 3.6.1.23). Genes: dut (LA5096_01433, A0A0M6ZX43)
  dUTP + H2O = dUMP + diphosphate + H(+) [RHEA:10248]

Pathway: dUMP biosynthesis (pyrimidine metabolism) in Roseibium album.
